Pathway: Two-component system - Campylobacter volucris
KEGG pathway cvo02020
Organism: Campylobacter volucris (Prokaryotes > Bacteria > Campylobacterota > Campylobacter)
Genes are placed on KEGG's reference pathway by orthology. The organism may not use every step.
Class: Environmental Information Processing > Signal transduction

Interactions and regulation (reference wiring, genes placed by orthology):
- Key: -> activation, -| inhibition, => induced expression, =| repressed expression, --- binding, -+- dissociation, ..> indirect effect, -/- lost interaction, ... state change.
- CVOL_0125 [ciaR] => CVOL_0125 [ciaR]
- the complex of cheA + CVOL_1530 [mcp] group (CVOL_1530 [mcp], CVOL_1531 [mcp], CVOL_0136 [mcp], CVOL_1098 [mcp], CVOL_1099 [mcp], CVOL_1181 [mcp], CVOL_1314 [mcp]) + cheW -> cheY; cheB'; cheV (phosphorylation)
- cheB' -| CVOL_1530 [mcp] group (demethylation)
- cheR -> CVOL_1530 [mcp] group (methylation)

Genes:
- pstS (CVOL_0793): phosphate ABC transporter, periplasmic phosphate-binding protein [K02040]
- htrA (CVOL_0771): periplasmic heat shock serine protease HtrA, Do family [K04771; EC 3.4.21.107]
- CVOL_1551: flagellin-like protein [K02406]
- flaA (CVOL_0156): flagellin [K02406]
- flaB (CVOL_0157): flagellin [K02406]
- flaC (CVOL_0503): flagellar secreted protein [K02406]
- fliA (CVOL_0230): RNA polymerase sigma28 factor [K02405]
- motA (CVOL_1323): flagellar motor protein [K02556]
- dnaA (CVOL_0001): chromosomal replication initiator protein [K02313]
- CVOL_0125: two-component system response regulator [K14983]
- dcuB (CVOL_0498): anaerobic C4-dicarboxylate transporter [K07792]
- csrA (CVOL_1032): carbon storage regulator [K03563]
- CVOL_0416: hypothetical protein, possible uridylyltransferase GlnD [K00990; EC 2.7.7.59]
- glnA (CVOL_0980): glutamine synthetase [K01915; EC 6.3.1.2]
- rpoN (CVOL_0742): RNA polymerase sigma54 factor [K03092]
- hydC (CVOL_0706): [NiFe] hydrogenase, cytochrome b subunit [K03620]
- cheR (CVOL_0678): MCP protein methyltransferase [K00575; EC 2.1.1.80]
- CVOL_1530: Cache sensor-containing MCP-domain signal transduction protein [K03406]
- CVOL_1531: Cache sensor-containing MCP-domain signal transduction protein [K03406]
- CVOL_0136: Cache sensor-containing MCP-domain signal transduction protein [K03406]
- CVOL_1098: Cache sensor-containing MCP-domain signal transduction protein [K03406]
- CVOL_1099: MCP-domain signal transduction protein [K03406]
- CVOL_1181: PAS sensor-containing MCP-domain signal transduction protein [K03406]
- CVOL_1314: MCP-domain signal transduction protein [K03406]
- cheW (CVOL_1351): purine-binding chemotaxis protein CheW [K03408]
- cheA (CVOL_1352): chemotaxis sensory histidine kinase [K03407; EC 2.7.13.3]
- cheY (CVOL_1238): chemotaxis regulatory protein [K03413]
- cheB' (CVOL_0677): MCP protein-glutamate methylesterase [K03412; EC 3.1.1.61, 3.5.1.44]
- cheV (CVOL_1353): chemotaxis signal transduction protein CheV [K03415]
- petA (CVOL_1071): ubiquinol cytochrome c oxidoreductase PetABC, 2Fe-2S subunit [K00411; EC 7.1.1.8]
- petB (CVOL_1070): ubiquinol cytochrome c oxidoreductase PetABC, cytochrome b subunit [K00412]
- petC (CVOL_1069): ubiquinol cytochrome c oxidoreductase PetABC, membrane-bound cytochrome c subunit [K00413]
- cccA (CVOL_0559): periplasmic monoheme cytochrome c553 [K08738]
- ccoN (CVOL_0364): cytochrome c oxidase CcoNOPQ, cbb3-type, subunit I [K00404; EC 7.1.1.9]
- ccoO (CVOL_0365): cytochrome c oxidase CcoNOPQ, cbb3-type, membrane-bound monoheme cytochrome c subunit II [K00405]
- ccoQ (CVOL_0366): cytochrome c oxidase CcoNOPQ, cbb3-type, subunit IV [K00407]
- ccoP (CVOL_0367): cytochrome c oxidase CcoNOPQ, cbb3-type, membrane-bound monoheme cytochrome c subunit III [K00406]
- CVOL_1097: low molecular weight protein-tyrosine-phosphatase [K25307; EC 3.1.3.48]
